Phenylalanine, tyrosine and tryptophan biosynthesis - Candidatus Tokpelaia hoelldoblerii
KEGG pathway thd00400
Organism: Candidatus Tokpelaia hoelldoblerii (Prokaryotes > Bacteria > Alphaproteobacteria > Tokpelaia)
Derived from the reference map by orthology, which does not show that the pathway is active here.
Class: Metabolism > Amino acid metabolism

[Tryptophan biosynthesis, chorismate => tryptophan (module M00023, complete in this genome)]
1. Chorismate => Anthranilate. Chorismate + Ammonia <=> Anthranilate + Pyruvate + H2O (R00985, EC 4.1.3.27). Catalysed by anthranilate synthase: BHV28_04700. Alternatively: Chorismate + L-Glutamine <=> Anthranilate + Pyruvate + L-Glutamate (R00986, EC 4.1.3.27). Catalysed by anthranilate synthase: BHV28_04700.
2. Anthranilate <=> N-(5-Phospho-D-ribosyl)anthranilate. N-(5-Phospho-D-ribosyl)anthranilate + Diphosphate <=> Anthranilate + 5-Phospho-alpha-D-ribose 1-diphosphate (R01073, EC 2.4.2.18). Catalysed by anthranilate phosphoribosyltransferase: trpD (BHV28_06570).
3. N-(5-Phospho-D-ribosyl)anthranilate <=> 1-(2-Carboxyphenylamino)-1-deoxy-D-ribulose 5-phosphate (R03509, EC 5.3.1.24). Catalysed by phosphoribosylanthranilate isomerase: trpF (BHV28_17060).
4. 1-(2-Carboxyphenylamino)-1-deoxy-D-ribulose 5-phosphate <=> Indoleglycerol phosphate. 1-(2-Carboxyphenylamino)-1-deoxy-D-ribulose 5-phosphate <=> Indoleglycerol phosphate + CO2 + H2O (R03508, EC 4.1.1.48). Catalysed by indole-3-glycerol phosphate synthase: trpC (BHV28_06560).
5. Indoleglycerol phosphate <=> L-Tryptophan. L-Serine + Indoleglycerol phosphate <=> L-Tryptophan + D-Glyceraldehyde 3-phosphate + H2O (R02722, EC 4.2.1.20). Catalysed by tryptophan synthase alpha chain: trpA (BHV28_17080); tryptophan synthase beta chain: trpB (BHV28_17070).

[Shikimate pathway, phosphoenolpyruvate + erythrose-4P => chorismate (module M00022, partly present)]
1. Phosphoenolpyruvate + D-Erythrose 4-phosphate => 2-Dehydro-3-deoxy-D-arabino-heptonate 7-phosphate. Phosphoenolpyruvate + D-Erythrose 4-phosphate + H2O <=> 2-Dehydro-3-deoxy-D-arabino-heptonate 7-phosphate + Orthophosphate (R01826, EC 2.5.1.54). Catalysed by 3-deoxy-7-phosphoheptulonate synthase: dhs (BHV28_07860).
2. 2-Dehydro-3-deoxy-D-arabino-heptonate 7-phosphate => 3-Dehydroquinate. 2-Dehydro-3-deoxy-D-arabino-heptonate 7-phosphate <=> 3-Dehydroquinate + Orthophosphate (R03083, EC 4.2.3.4). Catalysed by 3-dehydroquinate synthase: aroB (BHV28_00020).
3. 3-Dehydroquinate <=> 3-Dehydroshikimate. 3-Dehydroquinate <=> 3-Dehydroshikimate + H2O (R03084, EC 4.2.1.10). Catalysed by 3-dehydroquinate dehydratase II: aroQ (BHV28_11640).
4. 3-Dehydroshikimate <=> Shikimate. Reaction R02413. No gene is listed for this step.
5. Shikimate => Shikimate 3-phosphate. ATP + Shikimate <=> ADP + Shikimate 3-phosphate (R02412, EC 2.7.1.71). Catalysed by shikimate kinase: aroK (BHV28_00010).
6. Shikimate 3-phosphate <=> 5-O-(1-Carboxyvinyl)-3-phosphoshikimate. Phosphoenolpyruvate + Shikimate 3-phosphate <=> Orthophosphate + 5-O-(1-Carboxyvinyl)-3-phosphoshikimate (R03460, EC 2.5.1.19). Catalysed by 3-phosphoshikimate 1-carboxyvinyltransferase: aroA (BHV28_03480).
7. 5-O-(1-Carboxyvinyl)-3-phosphoshikimate => Chorismate. 5-O-(1-Carboxyvinyl)-3-phosphoshikimate <=> Chorismate + Orthophosphate (R01714, EC 4.2.3.5). Catalysed by chorismate synthase: aroC (BHV28_03730).

[Phenylalanine biosynthesis, chorismate => phenylpyruvate => phenylalanine (module M00024, partly present)]
1. Chorismate <=> Prephenate (R01715, EC 5.4.99.5). Catalysed by chorismate mutase: BHV28_16870.
2. Prephenate => Phenylpyruvate. Prephenate <=> Phenylpyruvate + H2O + CO2 (R01373, EC 4.2.1.51). Catalysed by prephenate dehydratase: pdt (BHV28_02570).
3. Phenylpyruvate <=> L-Phenylalanine. L-Phenylalanine + 2-Oxoglutarate <=> Phenylpyruvate + L-Glutamate (R00694, EC 2.6.1.1, 2.6.1.9). Catalysed by aspartate aminotransferase: aatA1 (BHV28_09760); histidinol-phosphate aminotransferase: hisC (BHV28_16290).

[Further reactions]
* Prephenate <=> 3-(4-Hydroxyphenyl)pyruvate. Prephenate + NAD+ <=> 3-(4-Hydroxyphenyl)pyruvate + CO2 + NADH + H+ (R01728, EC 1.3.1.12). Catalysed by cyclohexadieny/prephenate dehydrogenase: BHV28_16280.
* 3-(4-Hydroxyphenyl)pyruvate <=> L-Tyrosine. L-Tyrosine + 2-Oxoglutarate <=> 3-(4-Hydroxyphenyl)pyruvate + L-Glutamate (R00734, EC 2.6.1.1, 2.6.1.9). Catalysed by aspartate aminotransferase: aatA1; histidinol-phosphate aminotransferase: hisC.
* L-Arogenate => L-Tyrosine. L-Arogenate + NAD+ <=> L-Tyrosine + CO2 + NADH + H+ (R00732, EC 1.3.1.43). Catalysed by cyclohexadieny/prephenate dehydrogenase: BHV28_16280.
* L-Arogenate => L-Phenylalanine. L-Arogenate <=> L-Phenylalanine + H2O + CO2 (R00691, EC 4.2.1.51). Catalysed by prephenate dehydratase: pdt.
* Indoleglycerol phosphate <=> Indole. Indoleglycerol phosphate <=> Indole + D-Glyceraldehyde 3-phosphate (R02340, EC 4.2.1.20). Catalysed by tryptophan synthase alpha chain: trpA; tryptophan synthase beta chain: trpB.
* Indole => L-Tryptophan. L-Serine + Indole <=> L-Tryptophan + H2O (R00674, EC 4.2.1.20). Catalysed by tryptophan synthase alpha chain: trpA; tryptophan synthase beta chain: trpB.

[Modules complete in this genome]
* Tryptophan biosynthesis, chorismate => tryptophan (M00023)
